Psychrobacter_glaciei_S33_bc28__testmultiplegenomes_RAST_fbamodel_SEED_model (TheMEMOLab/SalmonMicrobialGenomeAtlas_SMGA): Arginine and proline metabolism
Organism: Psychrobacter glaciei
27 reactions and 36 genes.
The model file names no subsystems; reactions are grouped by the subsystem or pathway that their identifiers have in BiGG, VMH, KEGG or MetaCyc, so a group may be only a fragment of its pathway.

1. trans-4-Hydroxy-L-proline 2-epimerase (rxn02360_c0), EC 5.1.1.8
   trans-4-Hydroxy-L-proline <=> cis-4-Hydroxy-D-proline  (cytosol_0)
   Genes: Psychrobacter_glaciei_S33_bc28__testmultiplegenomes.RAST.CDS.161 or Psychrobacter_glaciei_S33_bc28__testmultiplegenomes.RAST.CDS.160

2. L-Arginine iminohydrolase (rxn00395_c0), EC 3.5.3.6
   H2O + L-Arginine => NH3 + Citrulline  (cytosol_0)
   Genes: Psychrobacter_glaciei_S33_bc28__testmultiplegenomes.RAST.CDS.278

3. N2-Acetyl-L-ornithine:2-oxoglutarate aminotransferase (rxn01637_c0), EC 2.6.1.11
   2-Oxoglutarate + N-Acetylornithine <=> L-Glutamate + 2-Acetamido-5-oxopentanoate  (cytosol_0)
   Genes: Psychrobacter_glaciei_S33_bc28__testmultiplegenomes.RAST.CDS.421

4. ATP:L-glutamate 5-phosphotransferase (rxn00179_c0), EC 2.7.2.11
   ATP + L-Glutamate => ADP + L-Glutamyl 5-phosphate  (cytosol_0)
   Genes: Psychrobacter_glaciei_S33_bc28__testmultiplegenomes.RAST.CDS.936

5. L glutamate 5 semialdehyde NADP plus 5 oxidoreductase phosphorylating (rxn02373_c0), EC 1.2.1.41
   NADPH + H+ + L-Glutamyl 5-phosphate => NADP + Phosphate + L-Glutamate5-semialdehyde  (cytosol_0)
   Genes: Psychrobacter_glaciei_S33_bc28__testmultiplegenomes.RAST.CDS.2149

6. L-glutamate 5-semialdehyde dehydratase (spontaneous) (rxn02374_c0)
   L-Glutamate5-semialdehyde => H2O + H+ + 1-Pyrroline-5-carboxylate  (cytosol_0)
   Genes: unknown gene

7. Proline dehydrogenase (rxn09188_c0), EC 1.5.99.8
   FAD + L-Proline <=> FADH2 + 1-Pyrroline-5-carboxylate  (cytosol_0)
   Genes: Psychrobacter_glaciei_S33_bc28__testmultiplegenomes.RAST.CDS.65 or Psychrobacter_glaciei_S33_bc28__testmultiplegenomes.RAST.CDS.63

8. L-Proline:NADP+ 5-oxidoreductase (rxn00931_c0), EC 1.5.1.2
   NADP + L-Proline <=> NADPH + 2 H+ + 1-Pyrroline-5-carboxylate  (cytosol_0)
   Genes: Psychrobacter_glaciei_S33_bc28__testmultiplegenomes.RAST.CDS.1970

9. L-Proline:NAD+ 5-oxidoreductase (rxn00929_c0), EC 1.5.1.2
   NAD + L-Proline <=> NADH + 2 H+ + 1-Pyrroline-5-carboxylate  (cytosol_0)
   Genes: Psychrobacter_glaciei_S33_bc28__testmultiplegenomes.RAST.CDS.1970

10. L-Glutamate 5-semialdehyde:NAD+ oxidoreductase (rxn00183_c0), EC 1.2.1.88, 1.5.1.12
   H2O + NAD + L-Glutamate5-semialdehyde => NADH + L-Glutamate + 2 H+  (cytosol_0)
   Genes: Psychrobacter_glaciei_S33_bc28__testmultiplegenomes.RAST.CDS.63 or Psychrobacter_glaciei_S33_bc28__testmultiplegenomes.RAST.CDS.65

11. Acetyl-CoA:L-glutamate N-acetyltransferase (rxn00192_c0), EC 2.3.1.1
   Acetyl-CoA + L-Glutamate => CoA + H+ + N-Acetyl-L-glutamate  (cytosol_0)
   Genes: (Psychrobacter_glaciei_S33_bc28__testmultiplegenomes.RAST.CDS.132 or Psychrobacter_glaciei_S33_bc28__testmultiplegenomes.RAST.CDS.1656) or (Psychrobacter_glaciei_S33_bc28__testmultiplegenomes.RAST.CDS.1123 or Psychrobacter_glaciei_S33_bc28__testmultiplegenomes.RAST.CDS.1504)

12. N2-Acetyl-L-ornithine:L-glutamate N-acetyltransferase (rxn01636_c0), EC 2.3.1.35
   L-Glutamate + N-Acetylornithine <=> Ornithine + N-Acetyl-L-glutamate  (cytosol_0)
   Genes: Psychrobacter_glaciei_S33_bc28__testmultiplegenomes.RAST.CDS.132

13. L ornithine carboxy lyase putrescine forming (rxn00470_c0), EC 4.1.1.17
   Ornithine + H+ => CO2 + Putrescine  (cytosol_0)
   Genes: Psychrobacter_glaciei_S33_bc28__testmultiplegenomes.RAST.CDS.1791

14. carboxyspermidine NADP plus oxidoreductase (rxn15947_c0), EC 1.5.1.-, 1.5.1.43
   NADPH + H+ + Putrescine + L-Aspartate4-semialdehyde <=> H2O + NADP + (2S)-2-amino-5-[(3-aminopropyl)amino]pentanoate  (cytosol_0)
   Genes: Psychrobacter_glaciei_S33_bc28__testmultiplegenomes.RAST.CDS.46

15. carboxyspermidine carboxy-lyase (spermidine-forming) (rxn15949_c0), EC 4.1.1.-, 4.1.1.96
   H+ + (2S)-2-amino-5-[(3-aminopropyl)amino]pentanoate => CO2 + Spermidine  (cytosol_0)
   Genes: Psychrobacter_glaciei_S33_bc28__testmultiplegenomes.RAST.CDS.45

16. L ornithine ammonia lyase cyclizing L proline forming (rxn00471_c0), EC 4.3.1.12
   Ornithine => NH3 + L-Proline  (cytosol_0)
   Genes: Psychrobacter_glaciei_S33_bc28__testmultiplegenomes.RAST.CDS.76 or Psychrobacter_glaciei_S33_bc28__testmultiplegenomes.RAST.CDS.2619

17. Carbamoyl-phosphate:L-ornithine carbamoyltransferase (rxn01019_c0), EC 2.1.3.3
   Ornithine + Carbamoylphosphate => Phosphate + H+ + Citrulline  (cytosol_0)
   Genes: Psychrobacter_glaciei_S33_bc28__testmultiplegenomes.RAST.CDS.277 or Psychrobacter_glaciei_S33_bc28__testmultiplegenomes.RAST.CDS.493

18. ATP:N-acetyl-L-glutamate 5-phosphotransferase (rxn01917_c0), EC 2.7.2.8
   ATP + N-Acetyl-L-glutamate <=> ADP + n-acetylglutamyl-phosphate  (cytosol_0)
   Genes: Psychrobacter_glaciei_S33_bc28__testmultiplegenomes.RAST.CDS.2501

19. N acetyl L glutamate 5 semialdehyde NADP plus 5 oxidoreductase phosphrylating (rxn02465_c0), EC 1.2.1.38
   NADPH + H+ + n-acetylglutamyl-phosphate => NADP + Phosphate + 2-Acetamido-5-oxopentanoate  (cytosol_0)
   Genes: Psychrobacter_glaciei_S33_bc28__testmultiplegenomes.RAST.CDS.934

20. 4-Guanidinobutanamide amidohydrolase (rxn02275_c0), EC 3.5.1.4
   H2O + 4-Guanidinobutanamide => NH3 + 4-Guanidinobutanoate  (cytosol_0)
   Genes: Psychrobacter_glaciei_S33_bc28__testmultiplegenomes.RAST.CDS.339 or Psychrobacter_glaciei_S33_bc28__testmultiplegenomes.RAST.CDS.2848

21. 4-Guanidinobutanoate amidinohydrolase (rxn01462_c0), EC 3.5.3.7
   H2O + 4-Guanidinobutanoate <=> Urea + GABA  (cytosol_0)
   Genes: Psychrobacter_glaciei_S33_bc28__testmultiplegenomes.RAST.CDS.2846

22. L-Arginine amidinohydrolase (rxn00394_c0), EC 3.5.3.1
   H2O + L-Arginine => Ornithine + Urea  (cytosol_0)
   Genes: Psychrobacter_glaciei_S33_bc28__testmultiplegenomes.RAST.CDS.2620

23. 4-Aminobutyraldehyde:NAD+ oxidoreductase (rxn01459_c0), EC 1.2.1.3
   H2O + NADP + 4-Aminobutanal => NADPH + 2 H+ + GABA  (cytosol_0)
   Genes: Psychrobacter_glaciei_S33_bc28__testmultiplegenomes.RAST.CDS.542 or Psychrobacter_glaciei_S33_bc28__testmultiplegenomes.RAST.CDS.2853 or Psychrobacter_glaciei_S33_bc28__testmultiplegenomes.RAST.CDS.11 or Psychrobacter_glaciei_S33_bc28__testmultiplegenomes.RAST.CDS.2896 or Psychrobacter_glaciei_S33_bc28__testmultiplegenomes.RAST.CDS.157 or Psychrobacter_glaciei_S33_bc28__testmultiplegenomes.RAST.CDS.1021

24. 4-aminobutanal:NAD+ 1-oxidoreductase (rxn01851_c0), EC 1.2.1.-, 1.2.1.19, 1.2.1.3
   H2O + NAD + 4-Aminobutanal => NADH + 2 H+ + GABA  (cytosol_0)
   Genes: Psychrobacter_glaciei_S33_bc28__testmultiplegenomes.RAST.CDS.1021 or Psychrobacter_glaciei_S33_bc28__testmultiplegenomes.RAST.CDS.157 or Psychrobacter_glaciei_S33_bc28__testmultiplegenomes.RAST.CDS.2896 or Psychrobacter_glaciei_S33_bc28__testmultiplegenomes.RAST.CDS.11 or Psychrobacter_glaciei_S33_bc28__testmultiplegenomes.RAST.CDS.2853 or Psychrobacter_glaciei_S33_bc28__testmultiplegenomes.RAST.CDS.542

25. Urea-1-carboxylate amidohydrolase (rxn00002_c0), EC 3.5.1.54
   H2O + 3 H+ + Allophanate => 2 CO2 + 2 NH3  (cytosol_0)
   Genes: Psychrobacter_glaciei_S33_bc28__testmultiplegenomes.RAST.CDS.234 and Psychrobacter_glaciei_S33_bc28__testmultiplegenomes.RAST.CDS.235

26. Agmatine iminohydrolase (rxn01029_c0), EC 3.5.3.12
   H2O + Agmatine => NH3 + N-Carbamoylputrescine  (cytosol_0)
   Genes: Psychrobacter_glaciei_S33_bc28__testmultiplegenomes.RAST.CDS.691

27. N-Carbamoylputrescine amidohydrolase (rxn00853_c0), EC 3.5.1.53
   H2O + 2 H+ + N-Carbamoylputrescine => CO2 + NH3 + Putrescine  (cytosol_0)
   Genes: Psychrobacter_glaciei_S33_bc28__testmultiplegenomes.RAST.CDS.690

Genes: Psychrobacter_glaciei_S33_bc28__testmultiplegenomes.RAST.CDS.161, Psychrobacter_glaciei_S33_bc28__testmultiplegenomes.RAST.CDS.160, Psychrobacter_glaciei_S33_bc28__testmultiplegenomes.RAST.CDS.936, Psychrobacter_glaciei_S33_bc28__testmultiplegenomes.RAST.CDS.132, Psychrobacter_glaciei_S33_bc28__testmultiplegenomes.RAST.CDS.1656, Psychrobacter_glaciei_S33_bc28__testmultiplegenomes.RAST.CDS.1123, Psychrobacter_glaciei_S33_bc28__testmultiplegenomes.RAST.CDS.1504, Psychrobacter_glaciei_S33_bc28__testmultiplegenomes.RAST.CDS.1791, Psychrobacter_glaciei_S33_bc28__testmultiplegenomes.RAST.CDS.278, Psychrobacter_glaciei_S33_bc28__testmultiplegenomes.RAST.CDS.76, Psychrobacter_glaciei_S33_bc28__testmultiplegenomes.RAST.CDS.2619, Psychrobacter_glaciei_S33_bc28__testmultiplegenomes.RAST.CDS.65, Psychrobacter_glaciei_S33_bc28__testmultiplegenomes.RAST.CDS.63, Psychrobacter_glaciei_S33_bc28__testmultiplegenomes.RAST.CDS.421, Psychrobacter_glaciei_S33_bc28__testmultiplegenomes.RAST.CDS.339, Psychrobacter_glaciei_S33_bc28__testmultiplegenomes.RAST.CDS.2848, Psychrobacter_glaciei_S33_bc28__testmultiplegenomes.RAST.CDS.2846, Psychrobacter_glaciei_S33_bc28__testmultiplegenomes.RAST.CDS.2501, Psychrobacter_glaciei_S33_bc28__testmultiplegenomes.RAST.CDS.2620, Psychrobacter_glaciei_S33_bc28__testmultiplegenomes.RAST.CDS.1970, Psychrobacter_glaciei_S33_bc28__testmultiplegenomes.RAST.CDS.690, Psychrobacter_glaciei_S33_bc28__testmultiplegenomes.RAST.CDS.542, Psychrobacter_glaciei_S33_bc28__testmultiplegenomes.RAST.CDS.2853, Psychrobacter_glaciei_S33_bc28__testmultiplegenomes.RAST.CDS.11, Psychrobacter_glaciei_S33_bc28__testmultiplegenomes.RAST.CDS.2896, Psychrobacter_glaciei_S33_bc28__testmultiplegenomes.RAST.CDS.157, Psychrobacter_glaciei_S33_bc28__testmultiplegenomes.RAST.CDS.1021, Psychrobacter_glaciei_S33_bc28__testmultiplegenomes.RAST.CDS.2149, Psychrobacter_glaciei_S33_bc28__testmultiplegenomes.RAST.CDS.934, Psychrobacter_glaciei_S33_bc28__testmultiplegenomes.RAST.CDS.234, Psychrobacter_glaciei_S33_bc28__testmultiplegenomes.RAST.CDS.235, Psychrobacter_glaciei_S33_bc28__testmultiplegenomes.RAST.CDS.691, Psychrobacter_glaciei_S33_bc28__testmultiplegenomes.RAST.CDS.277, Psychrobacter_glaciei_S33_bc28__testmultiplegenomes.RAST.CDS.493, Psychrobacter_glaciei_S33_bc28__testmultiplegenomes.RAST.CDS.45, Psychrobacter_glaciei_S33_bc28__testmultiplegenomes.RAST.CDS.46